Pathway: Ubiquitin mediated proteolysis - Falco rusticolus (gyrfalcon)
KEGG pathway frs04120
Organism: Falco rusticolus (gyrfalcon) (Eukaryotes > Animals > Birds > Falconiformes)
Genes are placed on KEGG's reference pathway by orthology. The organism may not use every step.
Only part of this genome's gene assignments is listed here.
Class: Genetic Information Processing > Folding, sorting and degradation

Protein ubiquitination plays an important role in eukaryotic cellular processes. It mainly functions as a signal for 26S proteasome dependent protein degradation. The addition of ubiquitin to proteins being degraded is performed by a reaction cascade consisting of three enzymes, named E1 (ubiquitin activating enzyme), E2 (ubiquitin conjugating enzyme), and E3 (ubiquitin ligase). Each E3 has specificity to its substrate, or proteins to be targeted by ubiquitination. Many E3s are discovered in eukaryotes and they are classified into four types: HECT type, U-box type, single RING-finger type, and multi-subunit RING-finger type. Multi-subunit RING-finger E3s are exemplified by cullin-Rbx E3s and APC/C. They consist of a RING-finger-containing subunit (RBX1 or RBX2) that functions to bind E2s, a scaffold-like cullin molecule, adaptor proteins, and a target recognizing subunit that binds substrates.

## Genes
119140757: ubiquitin-conjugating enzyme E2 R [K02207; EC 2.3.2.23]
UBE2R2 (119141327): ubiquitin-conjugating enzyme E2 R [K02207; EC 2.3.2.23]
CDC34 (119146611): ubiquitin-conjugating enzyme E2 R [K02207; EC 2.3.2.23]
UBA52 (119146988): ubiquitin-large subunit ribosomal protein L40e [K02927]
RPS27A (119156065): ubiquitin-small subunit ribosomal protein S27Ae [K02977]
SKP1 (119151991): S-phase kinase-associated protein 1 [K03094]
TRAF6 (119151008): TNF receptor-associated factor 6 [K03175; EC 2.3.2.27]
UBA1 (119158992): ubiquitin-activating enzyme E1 [K03178; EC 6.2.1.45]
CUL1 (119147479): cullin 1 [K03347]
ANAPC1 (119156059): anaphase-promoting complex subunit 1 [K03348]
119153873: anaphase-promoting complex subunit 2-like [K03349]
CDC27 (119158806): anaphase-promoting complex subunit 3 [K03350]
ANAPC5 (119142470): anaphase-promoting complex subunit 5 [K03352]
CDC16 (119143194): anaphase-promoting complex subunit 6 [K03353]
ANAPC7 (119142463): anaphase-promoting complex subunit 7 [K03354]
ANAPC10 (119152075): anaphase-promoting complex subunit 10 [K03357]
ANAPC11 (119154840): anaphase-promoting complex subunit 11 [K03358]
CDC26 (119153571): anaphase-promoting complex subunit 12 [K03359]
FBXW11 (119152131): F-box and WD-40 domain protein 1/11 [K03362]
BTRC (119153300): F-box and WD-40 domain protein 1/11 [K03362]
CDC20 (119155460): cell division cycle 20, cofactor of APC complex [K03363]
RBX1 (119149464): E3 ubiquitin-protein ligase RBX1 [K03868; EC 2.3.2.32]
CUL3 (119156587): cullin 3 [K03869]
VHL (119145963): von Hippel-Lindau disease tumor supressor [K03871]
ELOC (119144582): elongin-C [K03872]
SIAH1 (119158023): E3 ubiquitin-protein ligase SIAH1 [K04506; EC 2.3.2.27]
UBE2L3 (119142443): ubiquitin-conjugating enzyme E2 L3 [K04552; EC 2.3.2.23]
119154855: ubiquitin-conjugating enzyme E2 L3 [K04552; EC 2.3.2.23]
UBE2J2 (119144651): ubiquitin-conjugating enzyme E2 J2 [K04554; EC 2.3.2.23]
UBE2K (119149832): ubiquitin-conjugating enzyme (huntingtin interacting protein 2) [K04649; EC 2.3.2.23]
SOCS1 (119147751): suppressor of cytokine signaling 1 [K04694]
SOCS3 (119158772): suppressor of cytokine signaling 3 [K04696]
PIAS1 (119150901): E3 SUMO-protein ligase PIAS1 [K04706; EC 2.3.2.-]
CBL (119158131): E3 ubiquitin-protein ligase CBL [K04707; EC 2.3.2.27]
XIAP (119157193): E3 ubiquitin-protein ligase XIAP [K04725; EC 2.3.2.27]
WWP2 (119158003): NEDD4-like E3 ubiquitin-protein ligase WWP2 [K05630; EC 2.3.2.26]
MDM2 (119148062): E3 ubiquitin-protein ligase Mdm2 [K06643; EC 2.3.2.27]
UBE2D3 (119144645): ubiquitin-conjugating enzyme E2 D [K06689; EC 2.3.2.23]
UBE2D2 (119151974): ubiquitin-conjugating enzyme E2 D [K06689; EC 2.3.2.23]
UBE2D1 (119153358): ubiquitin-conjugating enzyme E2 D [K06689; EC 2.3.2.23]
MID1 (119143567): midline 1 [K08285; EC 2.3.2.27]
UBB (119140930): ubiquitin B/C [K08770]
UBC (119142425): ubiquitin B/C [K08770]
STUB1 (119147273): STIP1 homology and U-box containing protein 1 [K09561; EC 2.3.2.27]
FBXO2 (119145121): F-box protein 2 [K10099]
COP1 (119155269): E3 ubiquitin-protein ligase RFWD2 [K10143; EC 2.3.2.27]
RCHY1 (119150565): RING finger and CHY zinc finger domain-containing protein 1 [K10144; EC 2.3.2.27]
FBXW7 (119143964): F-box and WD-40 domain protein 7 [K10260]
FBXW8 (119147438): F-box and WD-40 domain protein 8 [K10264]
DET1 (119151423): de-etiolated-1 [K10571]
UBE2G1 (119142302): ubiquitin-conjugating enzyme E2 G1 [K10575; EC 2.3.2.23]
UBE2I (119147093): ubiquitin-conjugating enzyme E2 I [K10577]
UBE2M (119148433): ubiquitin-conjugating enzyme E2 M [K10579; EC 2.3.2.34]
UBE2N (119148203): ubiquitin-conjugating enzyme E2 N [K10580; EC 2.3.2.23]
UBE2Z (119158829): ubiquitin-conjugating enzyme E2 Z [K10585; EC 2.3.2.23]
BIRC6 (119156326): baculoviral IAP repeat-containing protein 6 (apollon) [K10586; EC 2.3.2.23]
UBE3B (119139907): ubiquitin-protein ligase E3 B [K10588; EC 2.3.2.26]
UBE3C (119145850): ubiquitin-protein ligase E3 C [K10589; EC 2.3.2.26]
TRIP12 (119156739): E3 ubiquitin-protein ligase TRIP12 [K10590; EC 2.3.2.26]
UBR5 (119145687): E3 ubiquitin-protein ligase EDD1 [K10593; EC 2.3.2.26]
HERC2 (119142766): E3 ubiquitin-protein ligase HERC2 [K10595; EC 2.3.2.26]
UBE4B (119144632): ubiquitin conjugation factor E4 B [K10597; EC 2.3.2.27]
PRPF19 (119154701): pre-mRNA-processing factor 19 [K10599; EC 2.3.2.27]
MGRN1 (119146839): E3 ubiquitin-protein ligase MGRN1 [K10604; EC 2.3.2.27]
FANCL (119155921): E3 ubiquitin-protein ligase FANCL [K10606; EC 2.3.2.27]
TRIM32 (119153376): tripartite motif-containing protein 32 [K10607; EC 2.3.2.27]
TRIM37 (119140560): tripartite motif-containing protein 37 [K10608; EC 2.3.2.27]
CUL4A (119142652): cullin 4 [K10609]
CUL4B (119157291): cullin 4 [K10609]
DDB1 (119154342): DNA damage-binding protein 1 [K10610]
UBA3 (119147036): NEDD8-activating enzyme E1 [K10686; EC 6.2.1.64]
ANAPC13 (119156717): anaphase-promoting complex subunit 13 [K12456]
119140612: E3 ubiquitin-protein ligase NEDD4-like [K13305; EC 2.3.2.26]
NEDD4L (119141209): E3 ubiquitin-protein ligase NEDD4-like [K13305; EC 2.3.2.26]
BIRC2 (119143031): baculoviral IAP repeat-containing protein 2/3 [K16060]
BIRC7 (119155049): baculoviral IAP repeat-containing protein 7/8 [K16061]
119140615: E3 SUMO-protein ligase PIAS2 [K16063; EC 2.3.2.-]
PIAS2 (119141910): E3 SUMO-protein ligase PIAS2 [K16063; EC 2.3.2.-]
PIAS3 (119159261): E3 SUMO-protein ligase PIAS3 [K16064; EC 2.3.2.-]
PIAS4 (119146911): E3 SUMO-protein ligase PIAS4 [K16065; EC 2.3.2.27]
ANAPC15 (119143400): anaphase-promoting complex subunit 15 [K25228]
ANAPC16 (119153352): anaphase-promoting complex subunit 16 [K25229]
